# 4 > 6 > 3 > 1

Organism: Solanum tuberosum
Source: MapMan bin assignment (Mercator4 v7, UniTato)

Genes assigned to this bin (2):
- Soltu.DM.02G030160
- Soltu.DM.02G030170

Identifier: 4.6.3.1
Parent bin: Amino acid metabolism > amino acid degradation > proline degradation
